Organism: Oncorhynchus tshawytscha. Proteins placed by automatic annotation (unreviewed entries).

Member: tRNA(Phe) 7-[(3-amino-3-carboxypropyl)-4-demethylwyosine(37)-N(4)]-methyltransferase (EC 2.1.1.282). Genes: ENSOTSG00005030177.2 (A0A8C8HEI5)
  4-demethyl-7-[(3S)-3-amino-3-carboxypropyl]wyosine(37) in tRNA(Phe) + S-adenosyl-L-methionine = 7-[(3S)-3-amino-3-carboxypropyl]wyosine(37) in tRNA(Phe) + S-adenosyl-L-homocysteine + H(+) [RHEA:36635]

Pathway: wybutosine-tRNA(Phe) biosynthesis (trna modification) in Oncorhynchus tshawytscha.
